Fatty acids biosynthesis in Tepidanaerobacter acetatoxydans Re1

Genome GCF_000213235.1 (Clostridia); 8 of 15 orthologous groups present.

- FabD, Malonyl CoA-acyl carrier protein transacylase (COG0331; EC 2.3.1.39): TEPRE1_RS05935 (WP_013778258.1, 311 aa)
  holo-[ACP] + malonyl-CoA = malonyl-[ACP] + CoA
- FabH, 3-oxoacyl-[acyl-carrier-protein] synthase III (COG0332; EC 2.3.1.41;EC 2.3.1.180): TEPRE1_RS05925 (WP_013778256.1, 326 aa), TEPRE1_RS08850 (WP_013778827.1, 352 aa), TEPRE1_RS08860 (WP_013778829.1, 340 aa)
  a fatty acyl-[ACP] + malonyl-[ACP] + H(+) = a 3-oxoacyl-[ACP] + holo-[ACP] + CO2; malonyl-[ACP] + acetyl-CoA + H(+) = 3-oxobutanoyl-[ACP] + CO2 + CoA
- FabG, 3-oxoacyl-[acyl-carrier-protein] reductase (COG1028; EC 1.1.1.100): TEPRE1_RS05940 (WP_013778259.1, 246 aa), TEPRE1_RS08725 (WP_081460119.1, 207 aa), TEPRE1_RS08845 (WP_013778826.1, 255 aa), TEPRE1_RS08970 (WP_013778852.1, 251 aa), TEPRE1_RS10690 (WP_013779192.1, 252 aa)
  a (3R)-hydroxyacyl-[ACP] + NADP(+) = a 3-oxoacyl-[ACP] + NADPH + H(+)
- FabA, 3-hydroxymyristoyl/3-hydroxydecanoyl-[acyl carrier protein] dehydratase (COG0764; EC 4.2.1.59): TEPRE1_RS10280 (WP_013779110.1, 142 aa)
  a (3R)-hydroxyacyl-[ACP] = a (2E)-enoyl-[ACP] + H2O
- FabB, 3-oxoacyl-[acyl-carrier-protein] synthase (COG0304; EC 2.3.1.41): TEPRE1_RS05950 (WP_013778261.1, 413 aa)
  a fatty acyl-[ACP] + malonyl-[ACP] + H(+) = a 3-oxoacyl-[ACP] + holo-[ACP] + CO2
- FadB, 3-hydroxyacyl-CoA dehydrogenase (COG1250; EC 1.1.1.35): TEPRE1_RS09730 (WP_015295679.1, 318 aa)
  a (3S)-3-hydroxyacyl-CoA + NAD(+) = a 3-oxoacyl-CoA + NADH + H(+)
- CaiD, Enoyl-CoA hydratase/carnithine racemase (COG1024; EC 4.2.1.17;EC 4.2.1.149): TEPRE1_RS09100 (WP_013778878.1, 260 aa)
  (1) a 4-saturated-(3S)-3-hydroxyacyl-CoA = a (3E)-enoyl-CoA + H2O. (2) a (3S)-3-hydroxyacyl-CoA = a (2E)-enoyl-CoA + H2O; (R)-carnitinyl-CoA = crotonobetainyl-CoA + H2O
- AcpP, Acyl carrier protein (COG0236): TEPRE1_RS05945 (WP_013778260.1, 79 aa)
Not found in this genome: AccA (COG0825), AccB (COG0511), AccC (COG0439), AccD (COG0777), FabI (COG0623), PaaJ (COG0183), CaiA (COG1960)
